Protein processing in endoplasmic reticulum - Metallumcola ferriviriculae
KEGG pathway dbc04141
Organism: Metallumcola ferriviriculae (Prokaryotes > Bacteria > Clostridia > Metallumcola)
Genes are placed on KEGG's reference pathway by orthology. The organism may not use every step.
Only part of this genome's gene assignments is listed here.
Class: Genetic Information Processing > Folding, sorting and degradation

[Genes]
- htpG (MFMK1_001191): molecular chaperone HtpG [K04079]
